Upstream protein: RAB32
Organism: Homo sapiens
Modification: phosphorylation
Evidence: text mining, prediction, high-throughput screens or automatic expansion of pathway diagrams; not curated as such by hand; the effect may be indirect
Protein name: Ras-related protein Rab-32

Proteins and sites reported downstream:
DNM1L: Ser637 [REACH; PMID 33634965]